Riboflavin biosynthesis in Desulfuromusa kysingii

Class: Cofactor biosynthesis. Proteins placed by automatic annotation (unreviewed entries).

Sub-pathway: 2-hydroxy-3-oxobutyl phosphate from D-ribulose 5-phosphate
Step 1 of 1: 3,4-dihydroxy-2-butanone-4-phosphate synthase (EC 4.1.99.12). Genes: ribB (SAMN05660420_02191, A0A1H4BFX9)
  D-ribulose 5-phosphate = (2S)-2-hydroxy-3-oxobutyl phosphate + formate + H(+) [RHEA:18457]
Step 1 of 1: 3,4-dihydroxy-2-butanone-4-phosphate synthase (EC 4.1.99.12); GTP cyclohydrolase II (EC 3.5.4.25). Genes: ribBA (SAMN05660420_02454, A0A1H4C6D0), ribBA (SAMN05660420_02813, A0A1H4D3N6)
  D-ribulose 5-phosphate = (2S)-2-hydroxy-3-oxobutyl phosphate + formate + H(+) [RHEA:18457]
  GTP + 4 H2O = 2,5-diamino-6-hydroxy-4-(5-phosphoribosylamino)-pyrimidine + formate + 2 phosphate + 3 H(+) [RHEA:23704]

Sub-pathway: 5-amino-6-(D-ribitylamino)uracil from GTP
Step 2 of 4: diaminohydroxyphosphoribosylaminopyrimidine deaminase (EC 3.5.4.26); 5-amino-6-(5-phosphoribosylamino)uracil reductase (EC 1.1.1.193). Genes: SAMN05660420_02811 (A0A1H4D3N7)
  2,5-diamino-6-hydroxy-4-(5-phosphoribosylamino)-pyrimidine + H2O + H(+) = 5-amino-6-(5-phospho-D-ribosylamino)uracil + NH4(+) [RHEA:21868]
  5-amino-6-(5-phospho-D-ribitylamino)uracil + NADP(+) = 5-amino-6-(5-phospho-D-ribosylamino)uracil + NADPH + H(+) [RHEA:17845]

Sub-pathway: riboflavin from 2-hydroxy-3-oxobutyl phosphate and 5-amino-6-(D-ribitylamino)uracil
Step 1 of 2: 6,7-dimethyl-8-ribityllumazine synthase (EC 2.5.1.78). Genes: ribH (SAMN05660420_02453, A0A1H4C6F4), ribH (SAMN05660420_02814, A0A1H4D370)
  (2S)-2-hydroxy-3-oxobutyl phosphate + 5-amino-6-(D-ribitylamino)uracil = 6,7-dimethyl-8-(1-D-ribityl)lumazine + phosphate + 2 H2O + H(+) [RHEA:26152]
